Organism: Streptomyces azureus. Proteins placed by automatic annotation (unreviewed entries).

Member: thymidylate synthase (FAD) (EC 2.1.1.148). Genes: thyX (SAZU_1039, A0A0K8PEI2)
  dUMP + (6R)-5,10-methylene-5,6,7,8-tetrahydrofolate + NADPH + H(+) = dTMP + (6S)-5,6,7,8-tetrahydrofolate + NADP(+) [RHEA:29043]

Pathway: dTTP biosynthesis (pyrimidine metabolism) in Streptomyces azureus.
